EMBL GEMs Roseivivax atlanticus 22II s10s: Nitrogen metabolism
Organism: Roseivivax atlanticus 22II s10s
8 reactions and 7 genes.
The model file names no subsystems; reactions are grouped by the subsystem or pathway that their identifiers have in BiGG, VMH, KEGG or MetaCyc, so a group may be only a fragment of its pathway.

- Allantoin + H2O -> Allantoate + H+ in the cytosol. Allantoinase (EC 3.5.2.5), encoded by WP_043845084.1 or WP_043847036.1.
- ATP + CO2 + Ammonium <-> ADP + Carbamoyl phosphate + 2 H+ in the cytosol. Carbamate kinase (EC 2.7.2.2), encoded by WP_051487981.1.
- 2-Oxoglutarate + L-Glutamine + 2 H+ + 2 Reduced ferredoxin -> 2 L-Glutamate + 2 Oxidized ferredoxin in the cytosol. L-glutamate ferredoxin oxidoreductase (EC 1.4.7.1), encoded by WP_043842752.1.
- CO2 + 5,10-Methylenetetrahydrofolate + NADH + Ammonium -> Glycine + NAD+ + 5,6,7,8-Tetrahydrofolate in the cytosol. GLYCL 2 (EC 2.1.2.10), encoded by WP_081749656.1.
- CO2 + H2O <-> Carbonic acid in the cytosol. Carboxylic acid dissociation, encoded by WP_043844422.1.
- Menaquinol 8 [cytosol] + Nitrate [periplasm] -> Menaquinone 8 [cytosol] + H2O [periplasm] + Nitrite [periplasm]. Nitrate reductase (Menaquinol-8) (periplasm) (EC 1.7.99.4), no gene assigned.
- 3 Menaquinol 8 [cytosol] + 2 H+ [periplasm] + Nitrite [periplasm] -> 3 Menaquinone 8 [cytosol] + 2 H2O [periplasm] + Ammonium [periplasm]. Nitrite Reductase (Menaquinole-8, periplasm), no gene assigned.
- 2 H+ + H2O + (-)-Ureidoglycolate -> CO2 + Glyoxylate + 2 Ammonium in the cytosol. Ureidoglycolate hydrolase (EC 3.5.3.19), encoded by WP_043845085.1.